Organism: Zoysia japonica ssp. nagirizaki
Source: MapMan bin assignment (PLAZA 5.0)

Acyl carrier protein (5):
Zjn_sc00012.1.g10700.1.sm.mk, Zjn_sc00019.1.g01010.1.sm.mk, Zjn_sc00030.1.g01010.1.am.mkhc, Zjn_sc00062.1.g00130.1.sm.mkhc, Zjn_sc00120.1.g00270.1.sm.mkhc

Malonyl-CoA:ACP transacylase (2):
Zjn_sc00003.1.g03450.1.am.mkhc Zjn_sc00002.1.g04890.1.sm.mkhc

Ketoacyl-ACP (1):
Zjn_sc00086.1.g01830.1.am.mkhc

Hydroxyacyl-ACP dehydratase (4):
Zjn_sc00116.1.g00580.1.sm.mkhc, Zjn_sc00116.1.g00610.1.am.mk, Zjn_sc00116.1.g00740.1.sm.mkhc, Zjn_sc00175.1.g00010.1.sm.mkhc

MapMan bin: Lipid metabolism > fatty acid biosynthesis > mitochondrial fatty acid synthase (mtFAS) system
Identifier: 5.1.5
Parent bin: Lipid metabolism > fatty acid biosynthesis
Child terms with annotated genes: Lipid metabolism > fatty acid biosynthesis > mitochondrial fatty acid synthase (mtFAS) system > acyl carrier protein (mtACP) (5); Lipid metabolism > fatty acid biosynthesis > mitochondrial fatty acid synthase (mtFAS) system > malonyl-CoA:ACP transacylase (MCAT) (2); Lipid metabolism > fatty acid biosynthesis > mitochondrial fatty acid synthase (mtFAS) system > ketoacyl-ACP synthase (mtKAS) (1); Lipid metabolism > fatty acid biosynthesis > mitochondrial fatty acid synthase (mtFAS) system > hydroxyacyl-ACP dehydratase (mtHD) (4)
